EMBL GEMs Lutibacter flavus DSM 27993: Aromatic Compounds Degradation, B Ketoadipate pathway
Organism: Lutibacter flavus DSM 27993
3 reactions and 2 genes.
The model file names no subsystems; reactions are grouped by the subsystem or pathway that their identifiers have in BiGG, VMH, KEGG or MetaCyc, so a group may be only a fragment of its pathway.

- H2O + 5-Oxo-4,5-dihydrofuran-2-acetate -> H+ + 3-Oxoadipate in the cytosol. 3-oxoadipate enol-lactone hydrolase (EC 3.1.1.24), encoded by WP_089378307.1 or WP_089378587.1.
- O2 + 3,4-Dihydroxybenzoate -> 2 H+ + Cis,cis-Butadiene-1,2,4-tricarboxylate in the cytosol. Protocatechuate 3 4 dioxygenase (EC 1.13.11.3), no gene assigned.
- H+ + Cis,cis-Butadiene-1,2,4-tricarboxylate -> 4-Carboxymuconolactone in the cytosol. MUCCY kt (EC 5.5.1.2), no gene assigned.